Cell Envelope Biosynthesis in Melioribacter roseus P3M 2
Subsystem of EMBL GEMs Melioribacter roseus P3M 2, a genome-scale metabolic model of Melioribacter roseus P3M 2. It holds 99 reactions and 38 genes.
The model file names no subsystems; reactions are grouped by the subsystem or pathway that their identifiers have in BiGG, VMH, KEGG or MetaCyc, so a group may be only a fragment of its pathway.

1. 3-oxoacyl-[acyl-carrier-protein] reductase (n-C4:0), EC 1.1.1.100
   Acetoacetyl-ACP + H+ + Nicotinamide adenine dinucleotide phosphate - reduced ⇌ (3R)-3-Hydroxyacyl-[acyl-carrier protein] + Nicotinamide adenine dinucleotide phosphate  (cytosol)
   Genes: WP_014857114.1 or WP_014857232.1

2. 3-hydroxyacyl-[acyl-carrier-protein] dehydratase (n-C4:0), EC 4.2.1.58
   (3R)-3-Hydroxyacyl-[acyl-carrier protein] → But-2-enoyl-[acyl-carrier protein] + H2O  (cytosol)
   Genes: WP_014856545.1

3. Enoyl-[acyl-carrier-protein] reductase (NADH) (n-C4:0), EC 2.3.1.-
   But-2-enoyl-[acyl-carrier protein] + H+ + Nicotinamide adenine dinucleotide - reduced → Butyryl-ACP (n-C4:0ACP) + Nicotinamide adenine dinucleotide  (cytosol)
   Genes: WP_041356233.1

4. 3-oxoacyl-[acyl-carrier-protein] synthase (n-C6:0), EC 2.3.1.86
   Butyryl-ACP (n-C4:0ACP) + H+ + Malonyl-[acyl-carrier protein] → 3-Oxohexanoyl-[acyl-carrier protein] + Acyl carrier protein + CO2  (cytosol)
   Genes: WP_014857116.1 or WP_041356082.1

5. 3-oxoacyl-[acyl-carrier-protein] reductase (n-C6:0), EC 2.3.1.86
   3-Oxohexanoyl-[acyl-carrier protein] + H+ + Nicotinamide adenine dinucleotide phosphate - reduced ⇌ (R)-3-Hydroxyhexanoyl-[acyl-carrier protein] + Nicotinamide adenine dinucleotide phosphate  (cytosol)
   Genes: WP_014857114.1 or WP_014857232.1

6. 3-hydroxyacyl-[acyl-carrier-protein] dehydratase (n-C6:0), EC 4.2.1.59
   (R)-3-Hydroxyhexanoyl-[acyl-carrier protein] → H2O + Trans-Hex-2-enoyl-[acyl-carrier protein]  (cytosol)
   Genes: WP_014856545.1

7. Enoyl-[acyl-carrier-protein] reductase (NADH) (n-C6:0), EC 2.3.1.-
   H+ + Nicotinamide adenine dinucleotide - reduced + Trans-Hex-2-enoyl-[acyl-carrier protein] → Hexanoyl-ACP (n-C6:0ACP) + Nicotinamide adenine dinucleotide  (cytosol)
   Genes: WP_041356233.1

8. 3-oxoacyl-[acyl-carrier-protein] synthase (n-C8:0), EC 2.3.1.86
   H+ + Hexanoyl-ACP (n-C6:0ACP) + Malonyl-[acyl-carrier protein] → 3-Oxooctanoyl-[acyl-carrier protein] + Acyl carrier protein + CO2  (cytosol)
   Genes: WP_014857116.1 or WP_041356082.1

9. 3-oxoacyl-[acyl-carrier-protein] reductase (n-C8:0), EC 2.3.1.86
   3-Oxooctanoyl-[acyl-carrier protein] + H+ + Nicotinamide adenine dinucleotide phosphate - reduced ⇌ (R)-3-Hydroxyoctanoyl-[acyl-carrier protein] + Nicotinamide adenine dinucleotide phosphate  (cytosol)
   Genes: WP_014857114.1 or WP_014857232.1

10. 3-hydroxyacyl-[acyl-carrier-protein] dehydratase (n-C8:0), EC 4.2.1.59
   (R)-3-Hydroxyoctanoyl-[acyl-carrier protein] → H2O + Trans-Oct-2-enoyl-[acyl-carrier protein]  (cytosol)
   Genes: WP_014856545.1

11. Enoyl-[acyl-carrier-protein] reductase (NADH) (n-C8:0), EC 2.3.1.-
   H+ + Nicotinamide adenine dinucleotide - reduced + Trans-Oct-2-enoyl-[acyl-carrier protein] → Nicotinamide adenine dinucleotide + Octanoyl-ACP (n-C8:0ACP)  (cytosol)
   Genes: WP_041356233.1

12. 3-oxoacyl-[acyl-carrier-protein] synthase (n-C10:0), EC 2.3.1.86
   H+ + Malonyl-[acyl-carrier protein] + Octanoyl-ACP (n-C8:0ACP) → 3-Oxodecanoyl-[acyl-carrier protein] + Acyl carrier protein + CO2  (cytosol)
   Genes: WP_014857116.1 or WP_041356082.1

13. 3-oxoacyl-[acyl-carrier-protein] reductase (n-C10:0), EC 2.3.1.86
   3-Oxodecanoyl-[acyl-carrier protein] + H+ + Nicotinamide adenine dinucleotide phosphate - reduced ⇌ (R)-3-Hydroxydecanoyl-[acyl-carrier protein] + Nicotinamide adenine dinucleotide phosphate  (cytosol)
   Genes: WP_014857114.1 or WP_014857232.1

14. 3-hydroxyacyl-[acyl-carrier-protein] dehydratase (n-C10:0), EC 4.2.1.59
   (R)-3-Hydroxydecanoyl-[acyl-carrier protein] → H2O + Trans-Dec-2-enoyl-[acyl-carrier protein]  (cytosol)
   Genes: WP_014856545.1

15. Enoyl-[acyl-carrier-protein] reductase (NADH) (n-C10:0), EC 2.3.1.-
   H+ + Nicotinamide adenine dinucleotide - reduced + Trans-Dec-2-enoyl-[acyl-carrier protein] → Decanoyl-ACP (n-C10:0ACP) + Nicotinamide adenine dinucleotide  (cytosol)
   Genes: WP_041356233.1

16. 3-oxoacyl-[acyl-carrier-protein] synthase (n-C12:0), EC 2.3.1.86
   Decanoyl-ACP (n-C10:0ACP) + H+ + Malonyl-[acyl-carrier protein] → 3-Oxododecanoyl-[acyl-carrier protein] + Acyl carrier protein + CO2  (cytosol)
   Genes: WP_014857116.1 or WP_041356082.1

17. 3-oxoacyl-[acyl-carrier-protein] reductase (n-C12:0), EC 2.3.1.86
   3-Oxododecanoyl-[acyl-carrier protein] + H+ + Nicotinamide adenine dinucleotide phosphate - reduced ⇌ (R)-3-Hydroxydodecanoyl-[acyl-carrier protein] + Nicotinamide adenine dinucleotide phosphate  (cytosol)
   Genes: WP_014857114.1 or WP_014857232.1

18. 3-hydroxyacyl-[acyl-carrier-protein] dehydratase (n-C12:0), EC 4.2.1.59
   (R)-3-Hydroxydodecanoyl-[acyl-carrier protein] → H2O + Trans-Dodec-2-enoyl-[acyl-carrier protein]  (cytosol)
   Genes: WP_014856545.1

19. Enoyl-[acyl-carrier-protein] reductase (NADH) (n-C12:0), EC 2.3.1.-
   H+ + Nicotinamide adenine dinucleotide - reduced + Trans-Dodec-2-enoyl-[acyl-carrier protein] → Dodecanoyl-ACP (n-C12:0ACP) + Nicotinamide adenine dinucleotide  (cytosol)
   Genes: WP_041356233.1

20. 3-oxoacyl-[acyl-carrier-protein] synthase (n-C14:0), EC 2.3.1.86
   Dodecanoyl-ACP (n-C12:0ACP) + H+ + Malonyl-[acyl-carrier protein] → 3-Oxotetradecanoyl-[acyl-carrier protein] + Acyl carrier protein + CO2  (cytosol)
   Genes: WP_014857116.1 or WP_041356082.1

21. 3-oxoacyl-[acyl-carrier-protein] reductase (n-C14:0), EC 2.3.1.86
   3-Oxotetradecanoyl-[acyl-carrier protein] + H+ + Nicotinamide adenine dinucleotide phosphate - reduced ⇌ (R)-3-Hydroxytetradecanoyl-[acyl-carrier protein] + Nicotinamide adenine dinucleotide phosphate  (cytosol)
   Genes: WP_014857114.1 or WP_014857232.1

22. 3-hydroxyacyl-[acyl-carrier-protein] dehydratase (n-C14:0), EC 4.2.1.59
   (R)-3-Hydroxytetradecanoyl-[acyl-carrier protein] → H2O + Trans-Tetradec-2-enoyl-[acyl-carrier protein]  (cytosol)
   Genes: WP_014856545.1

23. Enoyl-[acyl-carrier-protein] reductase (NADH) (n-C14:0), EC 2.3.1.-
   H+ + Nicotinamide adenine dinucleotide - reduced + Trans-Tetradec-2-enoyl-[acyl-carrier protein] → Myristoyl-ACP (n-C14:0ACP) + Nicotinamide adenine dinucleotide  (cytosol)
   Genes: WP_041356233.1

24. 3-oxoacyl-[acyl-carrier-protein] synthase (n-C16:0), EC 2.3.1.86
   H+ + Malonyl-[acyl-carrier protein] + Myristoyl-ACP (n-C14:0ACP) → 3-Oxohexadecanoyl-[acyl-carrier protein] + Acyl carrier protein + CO2  (cytosol)
   Genes: WP_014857116.1 or WP_041356082.1

25. 3-oxoacyl-[acyl-carrier-protein] reductase (n-C16:0), EC 2.3.1.86
   3-Oxohexadecanoyl-[acyl-carrier protein] + H+ + Nicotinamide adenine dinucleotide phosphate - reduced ⇌ R-3-hydroxypalmitoyl-[acyl-carrier protein] + Nicotinamide adenine dinucleotide phosphate  (cytosol)
   Genes: WP_014857114.1 or WP_014857232.1

26. 3-hydroxyacyl-[acyl-carrier-protein] dehydratase (n-C16:0), EC 4.2.1.59
   R-3-hydroxypalmitoyl-[acyl-carrier protein] → H2O + Trans-Hexadec-2-enoyl-[acyl-carrier protein]  (cytosol)
   Genes: WP_014856545.1

27. Enoyl-[acyl-carrier-protein] reductase (NADH) (n-C16:0), EC 1.3.1.9
   H+ + Nicotinamide adenine dinucleotide - reduced + Trans-Hexadec-2-enoyl-[acyl-carrier protein] → Nicotinamide adenine dinucleotide + Palmitoyl-ACP (n-C16:0ACP)  (cytosol)
   Genes: WP_041356233.1

28. 3-oxoacyl-[acyl-carrier-protein] synthase (n-C18:0), EC 2.3.1.41
   H+ + Malonyl-[acyl-carrier protein] + Palmitoyl-ACP (n-C16:0ACP) → 3-Oxooctadecanoyl-[acyl-carrier protein] + Acyl carrier protein + CO2  (cytosol)
   Genes: WP_014857116.1 or WP_041356082.1

29. 3-oxoacyl-[acyl-carrier-protein] reductase (n-C18:0), EC 1.1.1.100
   3-Oxooctadecanoyl-[acyl-carrier protein] + H+ + Nicotinamide adenine dinucleotide phosphate - reduced ⇌ (R)-3-Hydroxyoctadecanoyl-[acyl-carrier protein] + Nicotinamide adenine dinucleotide phosphate  (cytosol)
   Genes: WP_014857114.1 or WP_014857232.1

30. 3-hydroxyacyl-[acyl-carrier-protein] dehydratase (n-C18:0), EC 4.2.1.61
   (R)-3-Hydroxyoctadecanoyl-[acyl-carrier protein] → H2O + Trans-octadec-2-enoyl-[acyl-carrier protein]  (cytosol)
   Genes: WP_014856545.1

31. Enoyl-[acyl-carrier-protein] reductase (NADH) (n-C18:0), EC 1.3.1.9
   H+ + Nicotinamide adenine dinucleotide - reduced + Trans-octadec-2-enoyl-[acyl-carrier protein] → Nicotinamide adenine dinucleotide + Octadecanoyl-ACP (n-C18:0ACP)  (cytosol)
   Genes: WP_041356233.1

32. Acyl-[acyl-carrier-protein] synthetase (n-C14:0), EC 6.2.1.20
   Acyl carrier protein + ATP + Tetradecanoate (n-C14:0) → AMP + Myristoyl-ACP (n-C14:0ACP) + Diphosphate  (cytosol)
   Genes: WP_014855299.1

33. Acyl-[acyl-carrier-protein] synthetase  (n-C14:1), EC 6.2.1.20
   Acyl carrier protein + ATP + Tetradecenoate (n-C14:1) → AMP + Diphosphate + Cis-tetradec-7-enoyl-[acyl-carrier protein] (n-C14:1)  (cytosol)
   Genes: WP_014855299.1

34. 3-oxoacyl-[acyl-carrier-protein] synthase (n-C16:1), EC 2.3.1.41
   H+ + Malonyl-[acyl-carrier protein] + Cis-tetradec-7-enoyl-[acyl-carrier protein] (n-C14:1) → 3-oxo-cis-palm-9-eoyl-[acyl-carrier protein] + Acyl carrier protein + CO2  (cytosol)
   Genes: WP_014857116.1 or WP_041356082.1

35. 3-oxoacyl-[acyl-carrier-protein] reductase (n-C16:1), EC 1.1.1.100
   3-oxo-cis-palm-9-eoyl-[acyl-carrier protein] + H+ + Nicotinamide adenine dinucleotide phosphate - reduced → (R)-3-hydroxy-cis-palm-9-eoyl-[acyl-carrier protein] + Nicotinamide adenine dinucleotide phosphate  (cytosol)
   Genes: WP_014857114.1 or WP_014857232.1

36. 3-hydroxyacyl-[acyl-carrier-protein] dehydratase (n-C16:1), EC 4.2.1.61
   (R)-3-hydroxy-cis-palm-9-eoyl-[acyl-carrier protein] → H2O + Trans-3-cis-9-palmitoleoyl-[acyl-carrier protein]  (cytosol)
   Genes: WP_014856545.1

37. Enoyl-[acyl-carrier-protein] reductase (NADH) (n-C16:1), EC 1.3.1.9
   H+ + Nicotinamide adenine dinucleotide - reduced + Trans-3-cis-9-palmitoleoyl-[acyl-carrier protein] → Cis-hexadec-9-enoyl-[acyl-carrier protein] (n-C16:1) + Nicotinamide adenine dinucleotide  (cytosol)
   Genes: WP_041356233.1

38. 3-oxoacyl-[acyl-carrier-protein] synthase (n-C18:1), EC 2.3.1.179
   H+ + Cis-hexadec-9-enoyl-[acyl-carrier protein] (n-C16:1) + Malonyl-[acyl-carrier protein] → 3-oxo-cis-vacc-11-enoyl-[acyl-carrier protein] + Acyl carrier protein + CO2  (cytosol)
   Genes: WP_014857116.1 or WP_041356082.1

39. 3-oxoacyl-[acyl-carrier-protein] reductase (n-C18:1), EC 1.1.1.100
   3-oxo-cis-vacc-11-enoyl-[acyl-carrier protein] + H+ + Nicotinamide adenine dinucleotide phosphate - reduced → (R)-3-hydroxy-cis-vacc-11-enoyl-[acyl-carrier protein] + Nicotinamide adenine dinucleotide phosphate  (cytosol)
   Genes: WP_014857114.1 or WP_014857232.1

40. 3-hydroxyacyl-[acyl-carrier-protein] dehydratase (n-C18:1), EC 4.2.1.61
   (R)-3-hydroxy-cis-vacc-11-enoyl-[acyl-carrier protein] → H2O + Trans-3-cis-11-vacceoyl-[acyl-carrier protein]  (cytosol)
   Genes: WP_014856545.1

41. Enoyl-[acyl-carrier-protein] reductase (NADH) (n-C18:1), EC 1.3.1.9
   H+ + Nicotinamide adenine dinucleotide - reduced + Trans-3-cis-11-vacceoyl-[acyl-carrier protein] → Nicotinamide adenine dinucleotide + Cis-octadec-11-enoyl-[acyl-carrier protein] (n-C18:1)  (cytosol)
   Genes: WP_041356233.1

42. Acyl-[acyl-carrier-protein] synthetase  (n-C16:0), EC 6.2.1.20
   Acyl carrier protein + ATP + Hexadecanoate (n-C16:0) → AMP + Palmitoyl-ACP (n-C16:0ACP) + Diphosphate  (cytosol)
   Genes: WP_014855299.1

43. Acyl-[acyl-carrier-protein] synthetase  (n-C16:1)
   Acyl carrier protein + ATP + Hexadecenoate (n-C16:1) → AMP + Cis-hexadec-9-enoyl-[acyl-carrier protein] (n-C16:1) + Diphosphate  (cytosol)
   Genes: WP_014855299.1

44. Acyl-[acyl-carrier-protein] synthetase  (n-C18:1)
   Acyl carrier protein + ATP + Octadecenoate (n-C18:1) → AMP + Cis-octadec-11-enoyl-[acyl-carrier protein] (n-C18:1) + Diphosphate  (cytosol)
   Genes: WP_014855299.1

45. Acyl-[acyl-carrier-protein] synthetase  (n-C18:0), EC 6.2.1.20
   Acyl carrier protein + ATP + Octadecanoate (n-C18:0) → AMP + Octadecanoyl-ACP (n-C18:0ACP) + Diphosphate  (cytosol)
   Genes: WP_014855299.1

46. Acyl-[acyl-carrier-protein] synthetase  (n-C12:0), EC 6.2.1.
   Acyl carrier protein + ATP + Dodecanoate (n-C12:0) → AMP + Dodecanoyl-ACP (n-C12:0ACP) + Diphosphate  (cytosol)
   Genes: WP_014855299.1

47. Acyl-[acyl-carrier-protein] synthetase  (n-C10:0), EC 6.2.1.20
   Acyl carrier protein + ATP + Decanoate (n-C10:0) → AMP + Decanoyl-ACP (n-C10:0ACP) + Diphosphate  (cytosol)
   Genes: WP_014855299.1

48. Acyl-[acyl-carrier-protein] synthetase  (n-C8:0), EC 6.2.1.
   Acyl carrier protein + ATP + Octanoate (n-C8:0) → AMP + Octanoyl-ACP (n-C8:0ACP) + Diphosphate  (cytosol)
   Genes: WP_014855299.1

49. Trans-2-decenoyl-ACP isomerase
   Trans-Dec-2-enoyl-[acyl-carrier protein] ⇌ Cis-dec-3-enoyl-[acyl-carrier protein] (n-C10:1)  (cytosol)
   Genes: WP_014856545.1

50. 3-oxoacyl-[acyl-carrier-protein] synthase (n-C12:1), EC 2.3.1.41
   Cis-dec-3-enoyl-[acyl-carrier protein] (n-C10:1) + H+ + Malonyl-[acyl-carrier protein] → 3-oxo-cis-dodec-5-enoyl-[acyl-carrier protein] + Acyl carrier protein + CO2  (cytosol)
   Genes: WP_014857116.1 or WP_041356082.1

51. 3-oxoacyl-[acyl-carrier-protein] reductase (n-C12:1), EC 1.1.1.100
   3-oxo-cis-dodec-5-enoyl-[acyl-carrier protein] + H+ + Nicotinamide adenine dinucleotide phosphate - reduced → (R)-3-hydroxy-cis-dodec-5-enoyl-[acyl-carrier protein] + Nicotinamide adenine dinucleotide phosphate  (cytosol)
   Genes: WP_014857114.1 or WP_014857232.1

52. 3-hydroxyacyl-[acyl-carrier-protein] dehydratase (n-C12:1), EC 4.2.1.61
   (R)-3-hydroxy-cis-dodec-5-enoyl-[acyl-carrier protein] → H2O + Trans-3-cis-5-dodecenoyl-[acyl-carrier protein]  (cytosol)
   Genes: WP_014856545.1

53. Enoyl-[acyl-carrier-protein] reductase (NADH) (n-C12:1), EC 1.3.1.9
   H+ + Nicotinamide adenine dinucleotide - reduced + Trans-3-cis-5-dodecenoyl-[acyl-carrier protein] → Cis-dodec-5-enoyl-[acyl-carrier protein] (n-C12:1) + Nicotinamide adenine dinucleotide  (cytosol)
   Genes: WP_041356233.1

54. 3-oxoacyl-[acyl-carrier-protein] synthase (n-C14:1), EC 2.3.1.41
   Cis-dodec-5-enoyl-[acyl-carrier protein] (n-C12:1) + H+ + Malonyl-[acyl-carrier protein] → 3-oxo-cis-myristol-7-eoyl-[acyl-carrier protein] + Acyl carrier protein + CO2  (cytosol)
   Genes: WP_014857116.1 or WP_041356082.1

55. 3-oxoacyl-[acyl-carrier-protein] reductase (n-C14:1), EC 1.1.1.100
   3-oxo-cis-myristol-7-eoyl-[acyl-carrier protein] + H+ + Nicotinamide adenine dinucleotide phosphate - reduced → (R)-3-hydroxy-cis-myristol-7-eoyl-[acyl-carrier protein] + Nicotinamide adenine dinucleotide phosphate  (cytosol)
   Genes: WP_014857114.1 or WP_014857232.1

56. 3-hydroxyacyl-[acyl-carrier-protein] dehydratase (n-C14:1), EC 4.2.1.61
   (R)-3-hydroxy-cis-myristol-7-eoyl-[acyl-carrier protein] → H2O + Trans-3-cis-7-myristoleoyl-[acyl-carrier protein]  (cytosol)
   Genes: WP_014856545.1

57. Enoyl-[acyl-carrier-protein] reductase (NADH) (n-C14:1), EC 1.3.1.9
   H+ + Nicotinamide adenine dinucleotide - reduced + Trans-3-cis-7-myristoleoyl-[acyl-carrier protein] → Nicotinamide adenine dinucleotide + Cis-tetradec-7-enoyl-[acyl-carrier protein] (n-C14:1)  (cytosol)
   Genes: WP_041356233.1

58. D-alanine-D-alanine ligase (reversible), EC 6.3.2.4
   2 D-Alanine + ATP ⇌ ADP + D-Alanyl-D-alanine + H+ + Phosphate  (cytosol)
   Genes: WP_014856193.1 or WP_014856449.1 or WP_041356040.1

59. UDP-N-acetylmuramoyl-L-alanyl-D-glutamyl-meso-2,6-diaminopimeloyl-D-alanyl-D-alanine synthetase, EC 6.3.2.10
   D-Alanyl-D-alanine + ATP + UDP-N-acetylmuramoyl-L-alanyl-D-gamma-glutamyl-meso-2,6-diaminopimelate → ADP + H+ + Phosphate + UDP-N-acetylmuramoyl-L-alanyl-D-glutamyl-meso-2,6-diaminopimeloyl-D-alanyl-D-alanine  (cytosol)
   Genes: WP_014854998.1

60. Phospho-N-acetylmuramoyl-pentapeptide-transferase (meso-2,6-diaminopimelate), EC 2.7.8.13
   Undecaprenyl phosphate + UDP-N-acetylmuramoyl-L-alanyl-D-glutamyl-meso-2,6-diaminopimeloyl-D-alanyl-D-alanine → Undecaprenyl-diphospho-N-acetylmuramoyl-L-alanyl-D-glutamyl-meso-2,6-diaminopimeloyl-D-alanyl-D-alanine + UMP  (cytosol)
   Genes: WP_014854997.1

61. UDP-N-acetylglucosamine-N-acetylmuramyl-(pentapeptide)pyrophosphoryl-undecaprenol N-acetylglucosamine transferase, EC 2.4.1.227
   UDP-N-acetyl-D-glucosamine + Undecaprenyl-diphospho-N-acetylmuramoyl-L-alanyl-D-glutamyl-meso-2,6-diaminopimeloyl-D-alanyl-D-alanine → H+ + Undecaprenyl-diphospho-N-acetylmuramoyl-(N-acetylglucosamine)-L-ala-D-glu-meso-2,6-diaminopimeloyl-D-ala-D-ala + UDP  (cytosol)
   Genes: WP_014854994.1

62. Fatty-acid-CoA ligase (decanoate transport via vectoral Co-A coupling)
   ATP [cytosol] + Coenzyme A [cytosol] + Decanoate (n-C10:0) [periplasm] + H+ [periplasm] → AMP [cytosol] + Decanoyl-CoA (n-C10:0CoA) [cytosol] + H+ [cytosol] + Diphosphate [cytosol]
   Genes: WP_014857017.1

63. Fatty-acid-CoA thioesterase (decanoate), EC 3.1.2.2
   Decanoyl-CoA (n-C10:0CoA) + H2O → Coenzyme A + Decanoate (n-C10:0) + H+  (cytosol)

64. Fatty-acid-CoA ligase (dodecanoate transport via vectoral Co-A coupling)
   ATP [cytosol] + Coenzyme A [cytosol] + Dodecanoate (n-C12:0) [periplasm] + H+ [periplasm] → AMP [cytosol] + Dodecanoyl-CoA (n-C12:0CoA) [cytosol] + H+ [cytosol] + Diphosphate [cytosol]
   Genes: WP_014857017.1

65. Fatty-acid-CoA ligase (tetradecanoate transport via vectoral Co-A coupling)
   ATP [cytosol] + Coenzyme A [cytosol] + H+ [periplasm] + Tetradecanoate (n-C14:0) [periplasm] → AMP [cytosol] + H+ [cytosol] + Diphosphate [cytosol] + Tetradecanoyl-CoA (n-C14:0CoA) [cytosol]
   Genes: WP_014857017.1

66. Fatty-acid-CoA ligase (tetradecenoate transport via vectoral Co-A coupling)
   ATP [cytosol] + Coenzyme A [cytosol] + H+ [periplasm] + Tetradecenoate (n-C14:1) [periplasm] → AMP [cytosol] + H+ [cytosol] + Diphosphate [cytosol] + Tetradecenoyl-CoA (n-C14:1CoA) [cytosol]
   Genes: WP_014857017.1

67. Fatty-acid-CoA ligase (hexadecanoate transport via vectoral Co-A coupling)
   ATP [cytosol] + Coenzyme A [cytosol] + H+ [periplasm] + Hexadecanoate (n-C16:0) [periplasm] → AMP [cytosol] + H+ [cytosol] + Palmitoyl-CoA (n-C16:0CoA) [cytosol] + Diphosphate [cytosol]
   Genes: WP_014857017.1

68. Fatty-acid-CoA ligase (hexadecenoate transport via vectoral Co-A coupling)
   ATP [cytosol] + Coenzyme A [cytosol] + H+ [periplasm] + Hexadecenoate (n-C16:1) [periplasm] → AMP [cytosol] + H+ [cytosol] + Hexadecenoyl-CoA (n-C16:1CoA) [cytosol] + Diphosphate [cytosol]
   Genes: WP_014857017.1

69. Fatty-acid-CoA ligase (octadecanoate transport via vectoral Co-A coupling)
   ATP [cytosol] + Coenzyme A [cytosol] + H+ [periplasm] + Octadecanoate (n-C18:0) [periplasm] → AMP [cytosol] + H+ [cytosol] + Diphosphate [cytosol] + Stearoyl-CoA (n-C18:0CoA) [cytosol]
   Genes: WP_014857017.1

70. Fatty-acid-CoA ligase (octadecenoate transport via vectoral Co-A coupling)
   ATP [cytosol] + Coenzyme A [cytosol] + H+ [periplasm] + Octadecenoate (n-C18:1) [periplasm] → AMP [cytosol] + H+ [cytosol] + Octadecenoyl-CoA (n-C18:1CoA) [cytosol] + Diphosphate [cytosol]
   Genes: WP_014857017.1

71. Fatty-acid-CoA ligase (hexanoate transport via vectoral Co-A coupling)
   ATP [cytosol] + Coenzyme A [cytosol] + H+ [periplasm] + Hexanoate (n-C6:0) [periplasm] → AMP [cytosol] + H+ [cytosol] + Hexanoyl-CoA (n-C6:0CoA) [cytosol] + Diphosphate [cytosol]
   Genes: WP_014857017.1

72. Fatty-acid-CoA ligase (octanoate transport via vectoral Co-A coupling)
   ATP [cytosol] + Coenzyme A [cytosol] + H+ [periplasm] + Octanoate (n-C8:0) [periplasm] → AMP [cytosol] + H+ [cytosol] + Octanoyl-CoA (n-C8:0CoA) [cytosol] + Diphosphate [cytosol]
   Genes: WP_014857017.1

73. Fatty-acid-CoA thioesterase (octanoate)
   H2O + Octanoyl-CoA (n-C8:0CoA) → Coenzyme A + H+ + Octanoate (n-C8:0)  (cytosol)

74. Glucosamine-1-phosphate N-acetyltransferase, EC 2.3.1.157
   Acetyl-CoA + D-Glucosamine 1-phosphate → N-Acetyl-D-glucosamine 1-phosphate + Coenzyme A + H+  (cytosol)
   Genes: WP_014855230.1 or WP_014855930.1 or WP_014857159.1

75. UDP-N-acetylglucosamine diphosphorylase, EC 2.7.7.23
   N-Acetyl-D-glucosamine 1-phosphate + H+ + UTP → Diphosphate + UDP-N-acetyl-D-glucosamine  (cytosol)
   Genes: WP_014855230.1 or WP_014855930.1 or WP_014857159.1

76. UDP-N-acetylglucosamine 1-carboxyvinyltransferase, EC 2.5.1.7
   Phosphoenolpyruvate + UDP-N-acetyl-D-glucosamine → Phosphate + UDP-N-acetyl-3-O-(1-carboxyvinyl)-D-glucosamine  (cytosol)
   Genes: WP_014856939.1

77. UDP-N-acetylenolpyruvoylglucosamine reductase, EC 1.3.1.98
   H+ + Nicotinamide adenine dinucleotide phosphate - reduced + UDP-N-acetyl-3-O-(1-carboxyvinyl)-D-glucosamine → Nicotinamide adenine dinucleotide phosphate + UDP-N-acetylmuramate  (cytosol)
   Genes: WP_014854703.1

78. UDP-N-acetylmuramoyl-L-alanine synthetase, EC 6.3.2.8
   L-Alanine + ATP + UDP-N-acetylmuramate → ADP + H+ + Phosphate + UDP-N-acetylmuramoyl-L-alanine  (cytosol)
   Genes: WP_041356180.1

79. UDP-N-acetylmuramoyl-L-alanyl-D-glutamate synthetase, EC 6.3.2.9
   ATP + D-Glutamate + UDP-N-acetylmuramoyl-L-alanine → ADP + H+ + Phosphate + UDP-N-acetylmuramoyl-L-alanyl-D-glutamate  (cytosol)
   Genes: WP_014854996.1

80. UDP-N-acetylmuramoyl-L-alanyl-D-glutamyl-meso-2,6-diaminopimelate synthetase, EC 6.3.2.13
   Meso-2,6-Diaminoheptanedioate + ATP + UDP-N-acetylmuramoyl-L-alanyl-D-glutamate → ADP + H+ + Phosphate + UDP-N-acetylmuramoyl-L-alanyl-D-gamma-glutamyl-meso-2,6-diaminopimelate  (cytosol)
   Genes: WP_014854999.1

81. Alpha-D-glucose cytidylyltransferase, EC 2.7.7.33
   CTP + D-Glucose 1-phosphate + H+ ⇌ Diphosphate + CDP-glucose  (cytosol)
   Genes: WP_014855927.1

82. CDP glucose 4 6 dehydratase, EC 4.2.1.45
   CDP-glucose → H2O + CDP-4-dehydro-6-deoxy-D-glucose  (cytosol)

83. CDP 4 dehydro 6 deoxyglucose reductase
   H+ + Nicotinamide adenine dinucleotide - reduced + CDP-4-dehydro-6-deoxy-D-glucose → H2O + Nicotinamide adenine dinucleotide + CDP-4-dehydro-3-6-dideoxy-D-glucose  (cytosol)

84. CDP abequose synthase
   H+ + Nicotinamide adenine dinucleotide - reduced + CDP-4-dehydro-3-6-dideoxy-D-glucose → Nicotinamide adenine dinucleotide + CDP-abequose  (cytosol)

85. Glucose-1-phosphate thymidylyltransferase, EC 2.7.7.24
   DTTP + D-Glucose 1-phosphate + H+ → DTDPglucose + Diphosphate  (cytosol)
   Genes: WP_014855518.1

86. DTDPglucose 4,6-dehydratase, EC 4.2.1.46
   DTDPglucose → DTDP-4-dehydro-6-deoxy-D-glucose + H2O  (cytosol)
   Genes: WP_014854988.1 or WP_014857407.1

87. DTDP-4-dehydrorhamnose 3,5-epimerase, EC 5.1.3.13
   DTDP-4-dehydro-6-deoxy-D-glucose → DTDP-4-dehydro-6-deoxy-L-mannose  (cytosol)
   Genes: WP_014855046.1 or WP_014856841.1

88. DTDP-4-dehydrorhamnose reductase, EC 1.1.1.133
   DTDP-4-dehydro-6-deoxy-L-mannose + H+ + Nicotinamide adenine dinucleotide phosphate - reduced → DTDP-L-rhamnose + Nicotinamide adenine dinucleotide phosphate  (cytosol)
   Genes: WP_014856842.1 or WP_041355725.1

89. UTP-glucose-1-phosphate uridylyltransferase (irreversible), EC 2.7.7.9
   D-Glucose 1-phosphate + H+ + UTP → Diphosphate + UDPglucose  (cytosol)
   Genes: WP_014856047.1

90. UDPglucose 6-dehydrogenase, EC 1.1.1.22
   H2O + 2 Nicotinamide adenine dinucleotide + UDPglucose → 3 H+ + 2 Nicotinamide adenine dinucleotide - reduced + UDP-D-glucuronate  (cytosol)
   Genes: WP_014855047.1 or WP_014857350.1

91. Glutamine-fructose-6-phosphate transaminase, EC 2.6.1.16
   D-Fructose 6-phosphate + L-Glutamine → D-Glucosamine 6-phosphate + L-Glutamate  (cytosol)
   Genes: WP_041355672.1

92. Phosphoglucosamine mutase, EC 5.4.2.10
   D-Glucosamine 1-phosphate ⇌ D-Glucosamine 6-phosphate  (cytosol)

93. Glutamate racemase, EC 5.1.1.3
   D-Glutamate ⇌ L-Glutamate  (cytosol)
   Genes: WP_014856215.1

94. Mannose-1-phosphate guanylyltransferase (GDP), EC 2.7.7.22
   GDP + H+ + D-Mannose 1-phosphate → GDP-D-mannose + Phosphate  (cytosol)
   Genes: WP_014854698.1

95. GDP-mannose mannosyl hydrolase
   GDP-D-mannose + H2O → GDP + H+ + D-Mannose  (cytosol)

96. Myo-inositol 1-phosphatase, EC 3.1.3.25
   H2O + 1D-myo-Inositol 1-phosphate → Myo-Inositol + Phosphate  (cytosol)

97. O-antigen Acetyl-Transferase
   Acetyl-CoA + Undecaprenyl diphosphate galactose-rhamnose-mannose-abequose → Coenzyme A + Undecaprenyl diphosphate galactose-rhamnose-mannose-abequose-acetyl  (cytosol)

98. Undecaprenyl-diphosphatase
   H2O + Undecaprenyl diphosphate → H+ + Phosphate + Undecaprenyl phosphate  (cytosol)
   Genes: WP_014856401.1

99. Undecaprenyl phosphate 4-amino-4-deoxy L-arabinose synthase
   Undecaprenyl phosphate + Uridine 5''-diphospho-{beta}-4-deoxy-4-amino-L-arabinose → Undecaprenyl phosphate-4-amino-4-deoxy-L-arabinose + UDP  (cytosol)
   Genes: WP_014855978.1

Genes: WP_014856545.1, WP_014857114.1, WP_014857232.1, WP_014857116.1, WP_041356082.1, WP_014855299.1, WP_014856193.1, WP_014856449.1, WP_041356040.1, WP_041356233.1, WP_014857017.1, WP_014855230.1, WP_014855930.1, WP_014857159.1, WP_014855927.1, WP_014855518.1, WP_014856047.1, WP_041355672.1, WP_014856215.1, WP_014854698.1, WP_014854997.1, WP_014855046.1, WP_014856841.1, WP_014856842.1, WP_041355725.1, WP_014854988.1, WP_014857407.1, WP_014854999.1, WP_014856939.1, WP_014854994.1, WP_014854996.1, WP_041356180.1, WP_014854703.1, WP_014856401.1, WP_014855047.1, WP_014857350.1, WP_014854998.1, WP_014855978.1